Organism: Actibacterium lipolyticum. Proteins placed by automatic annotation (unreviewed entries).

Member: L-erythrulose-1-phosphate isomerase (EC 5.3.1.33). Genes: tpiA (COL8621_02095, A0A238KJA0)
  L-erythrulose 1-phosphate = D-erythrulose 4-phosphate [RHEA:49588]

Pathway: erythritol degradation (carbohydrate metabolism) in Actibacterium lipolyticum.
